Homologous recombination - Janthinobacterium svalbardensis
KEGG pathway jsv03440
Organism: Janthinobacterium svalbardensis (Prokaryotes > Bacteria > Betaproteobacteria > Janthinobacterium)
Genes are placed on KEGG's reference pathway by orthology. The organism may not use every step.
Class: Genetic Information Processing > Replication and repair

## Genes
recJ (CNX70_17780): single-stranded-DNA-specific exonuclease RecJ [K07462; EC 3.1.-.-]
CNX70_00270: single-stranded DNA-binding protein [K03111]
CNX70_09450: recombination protein RecR [K06187]
recA (CNX70_26565): recombinase RecA [K03553]
CNX70_05210: DNA polymerase I [K02335; EC 2.7.7.7]
CNX70_05070: Holliday junction branch migration protein RuvA [K03550]
CNX70_05075: Holliday junction branch migration DNA helicase RuvB [K03551; EC 5.6.2.4]
CNX70_05065: crossover junction endodeoxyribonuclease RuvC [K01159; EC 3.1.21.10]
CNX70_07000: ATPase [K03655; EC 5.6.2.4]
CNX70_27565: ATP-dependent DNA helicase RecG [K03655; EC 5.6.2.4]
recB (CNX70_12910): exodeoxyribonuclease V subunit beta [K03582; EC 3.1.11.5]
recC (CNX70_12905): exodeoxyribonuclease V subunit gamma [K03583; EC 3.1.11.5]
recD (CNX70_12915): exodeoxyribonuclease V subunit alpha [K03581; EC 3.1.11.5]
CNX70_24585: DNA polymerase III subunit alpha [K02337; EC 2.7.7.7]
CNX70_00010: DNA polymerase III subunit beta [K02338; EC 2.7.7.7]
CNX70_09440: DNA polymerase III subunit gamma/tau [K02343; EC 2.7.7.7]
CNX70_27045: DNA polymerase III subunit delta [K02340; EC 2.7.7.7]
holB (CNX70_16140): DNA polymerase III subunit delta' [K02341; EC 2.7.7.7]
CNX70_14640: 3'-5' exonuclease [K02342; EC 2.7.7.7]
CNX70_17395: DNA polymerase III subunit epsilon [K02342; EC 2.7.7.7]
CNX70_24030: DNA polymerase III subunit chi [K02339; EC 2.7.7.7]
CNX70_00505: primosomal protein N' [K04066; EC 5.6.2.4]
priB (CNX70_22300): primosomal replication protein N [K02686]
